TRNA-queuosine biosynthesis in Neoroseomonas marina

Class: tRNA modification. Proteins placed by automatic annotation (unreviewed entries).

Member: preQ1 synthase (EC 1.7.1.13). Genes: queF (GWK16_21120, A0A848EK37)
  7-aminomethyl-7-carbaguanine + 2 NADP(+) = 7-cyano-7-carbaguanine + 2 NADPH + 3 H(+) [RHEA:13409]
Member: tRNA-guanosine(34) preQ1 transglycosylase (EC 2.4.2.29). Genes: tgt (GWK16_21115, A0A848EIF8)
  7-aminomethyl-7-carbaguanine + guanosine(34) in tRNA = 7-aminomethyl-7-carbaguanosine(34) in tRNA + guanine [RHEA:24104]
Member: S-adenosylmethionine:tRNA ribosyltransferase-isomerase (EC 2.4.99.17). Genes: queA (GWK16_21110, A0A848EH70)
  7-aminomethyl-7-carbaguanosine(34) in tRNA + S-adenosyl-L-methionine = epoxyqueuosine(34) in tRNA + adenine + L-methionine + 2 H(+) [RHEA:32155]
Member: epoxyqueuosine reductase (EC 1.17.99.6). Genes: queG (GWK16_10415, A0A848EE81)
  epoxyqueuosine(34) in tRNA + AH2 = queuosine(34) in tRNA + A + H2O [RHEA:32159]
